Inhibition of TSC complex formation by AKT (PKB)

Organism: Mus musculus
Source: Reactome R-MMU-165181

Inferred computationally, by protein orthology, from the curated human pathway; names of forms and residue numbers follow that pathway's proteins.

Evidence (PubMed): 15314020, 18466115, 39488444, 12423332, 19143635, 12172553

Parent pathway: MTOR signalling

Steps (the source gives no order):

Step 1. Phosphorylation of complexed TSC2 by PKB
Equation: 3 ATP + TSC1:TSC2 -> 3 ADP + TSC1:Inhibited TSC2-1-P
Compartment: cytosol
Catalysed by: Active AKT, protein serine/threonine kinase activity (active unit: Active AKT) (EC 2.7.11.-)
Where:
  TSC1:TSC2 = complex of TSC2, TSC1
  TSC1:Inhibited TSC2-1-P = complex of TSC1, phospho-Tsc2 {O-phospho-L-serine at 939, O-phospho-L-serine at 1130, O-phospho-L-threonine at 1462}
  Active AKT = any of p-T308,S473-AKT1 (Akt1), p-T309,S474-AKT2 (Akt2), p-T305,S472-AKT3 (Akt3)
  p-T308,S473-AKT1 (Akt1): with O-phospho-L-threonine at 308, O-phospho-L-serine at 473
  p-T309,S474-AKT2 (Akt2): with O-phospho-L-threonine at 309, O-phospho-L-serine at 474
  p-T305,S472-AKT3 (Akt3): with O-phospho-L-threonine at 305, O-phospho-L-serine at 472
Evidence (PubMed): 12869586, 12423332, 24529379

Step 2. Phosphorylation of TSC2 by AKT (PKB)
Equation: TSC2 + 3 ATP -> 3 ADP + phospho-Tsc2 {O-phospho-L-serine at 939, O-phospho-L-serine at 1130, O-phospho-L-threonine at 1462}
Compartment: cytosol
Catalysed by: Active AKT, protein serine/threonine kinase activity (active unit: Active AKT) (EC 2.7.11.-)
Evidence (PubMed): 15314020, 31548312, 36476861, 12172553

Members (5): Akt1, Akt2, Akt3, Tsc1, Tsc2